Carbohydrate-active enzymes of one genome, by CAZy family (locus or protein name [GenBank protein]).
Glycoside Hydrolases (GH) in 41 proteins; GlycosylTransferases (GT) in 47 proteins; Polysaccharide Lyases (PL) in 1 proteins; Carbohydrate Esterases (CE) in 3 proteins; Carbohydrate-Binding Modules (CBM) in 8 proteins

GH1
  NRG74_08005 [UUW74019.1]
GH3
  NRG74_00455 (NagZ) [UUW71906.1]
  NRG74_11650 (BglX) [UUW69792.1]
GH5
  NRG74_19210 [UUW71198.1]
  NRG74_21840 [UUW71690.1]
  NRG74_18530 [UUW71067.1]
  NRG74_16685 [UUW70717.1]
  NRG74_16080 [UUW70603.1]
  NRG74_08205 [UUW73363.1]
GH5+GH5
  NRG74_08700 [UUW73453.1]
GH13
  NRG74_07130 [UUW73170.1]
  NRG74_07085 (TreY) [UUW73161.1]
  NRG74_07125 (TreS) [UUW73169.1]
GH15
  NRG74_21305 [UUW71592.1]
  NRG74_20705 [UUW71476.1]
  NRG74_12495 [UUW69950.1]
GH23
  NRG74_00395 [UUW71894.1]
  NRG74_01355 [UUW72080.1]
  NRG74_12175 (MltF) [UUW69888.1]
GH23+CBM50+CBM50+CBM50
  NRG74_06480 [UUW73048.1]
GH33
  NRG74_09850 [UUW73663.1]
GH37
  NRG74_12315 (TreA) [UUW69915.1]
GH73
  NRG74_01955 (FlgJ) [UUW72194.1]
GH77
  NRG74_07080 (MalQ) [UUW73160.1]
GH103
  NRG74_11920 (MltB) [UUW74045.1]
  NRG74_11875 [UUW69834.1]
GH114
  NRG74_18695 [UUW71100.1]
GH166+CE21
  NRG74_18520 [UUW74099.1]
GH186
  NRG74_14235 [UUW74066.1]
  NRG74_11625 [UUW69787.1]
GHnc
  NRG74_24170 [UUW74443.1]
  NRG74_23895 [UUW74391.1]
  NRG74_22680 [UUW74154.1]
  NRG74_12295 [UUW69911.1]
  NRG74_02775 [UUW72347.1]
  NRG74_01225 (MltG) [UUW72054.1]
  NRG74_11915 [UUW74044.1]
GT1
  NRG74_09105 [UUW73526.1]
GT2
  NRG74_16585 [UUW70698.1]
  NRG74_18620 [UUW71085.1]
  NRG74_18550 [UUW71071.1]
  NRG74_18095 (ArnC) [UUW70984.1]
  NRG74_18605 [UUW71082.1]
  NRG74_16630 [UUW70707.1]
  NRG74_20440 [UUW71426.1]
  NRG74_16625 [UUW70706.1]
  NRG74_12915 [UUW70024.1]
  NRG74_11965 (BcsA) [UUW69849.1]
  NRG74_14230 (MdoH) [UUW70270.1]
  NRG74_07180 [UUW73178.1]
  NRG74_01875 [UUW72178.1]
GT2+GTnc
  NRG74_01985 [UUW72200.1]
GT4
  NRG74_16650 [UUW74082.1]
  NRG74_18585 [UUW71078.1]
  NRG74_18600 [UUW71081.1]
  NRG74_16620 [UUW70705.1]
  NRG74_18495 (PelF) [UUW71061.1]
  NRG74_18330 [UUW71028.1]
  NRG74_18595 [UUW71080.1]
  NRG74_16645 [UUW70710.1]
  NRG74_12975 [UUW70036.1]
  NRG74_12945 [UUW70030.1]
  NRG74_08015 [UUW73332.1]
GT4+GT4
  NRG74_16610 (fragment) [UUW70703.1]
GT4+GT4+GT4
  NRG74_16665 [UUW70713.1]
GT5
  NRG74_07070 (GlgA) [UUW73158.1]
GT9
  NRG74_12980 (WaaC) [UUW70037.1]
  NRG74_12985 (WaaF) [UUW70038.1]
GT19
  NRG74_10995 (LpxB) [UUW74038.1]
GT20
  NRG74_14715 (OtsA) [UUW70358.1]
GT26
  NRG74_18545 [UUW71070.1]
GT28
  NRG74_22350 (MurG) [UUW71785.1]
GT30
  NRG74_22080 (WaaA) [UUW71738.1]
GT35
  NRG74_22555 [UUW71824.1]
GT51
  NRG74_15170 (MrcB) [UUW70431.1]
  NRG74_13980 (MtgA) [UUW70222.1]
  NRG74_14130 [UUW70251.1]
GT73
  NRG74_09800 [UUW73653.1]
GT83
  NRG74_18110 (ArnT) [UUW70985.1]
GT119
  NRG74_11925 (RodA) [UUW74046.1]
  NRG74_22345 (FtsW) [UUW74128.1]
GTnc
  NRG74_18340 [UUW71030.1]
  NRG74_01845 [UUW72172.1]
PL7
  NRG74_07115 [UUW73167.1]
CE4
  NRG74_04190 (PuuE) [UUW72618.1]
CE11
  NRG74_22375 (LpxC) [UUW71789.1]
CBM48+GH13
  NRG74_22560 (GlgX) [UUW71825.1]
  NRG74_07095 (GlgX) [UUW73163.1]
  NRG74_07120 (GlgB) [UUW73168.1]
  NRG74_07075 (TreZ) [UUW73159.1]
CBM50
  NRG74_10910 [UUW73870.1]
  NRG74_17300 [UUW70833.1]
  NRG74_19875 [UUW71320.1]

Name of this entry: Pseudomonas psychrotolerans YY7.